Pathway: Secondary bile acid biosynthesis - Brucella anthropi OAB
KEGG pathway oah00121
Organism: Brucella anthropi OAB (Prokaryotes > Bacteria > Alphaproteobacteria > Brucella)
Projected from a reference pathway through KEGG orthologs, so not all of it need apply to this organism.
Class: Metabolism > Lipid metabolism

The secondary bile acids are derived from the primary bile acids by the enzymatic action of intestinal bacteria through the process of deconjugation and dehydroxylation. The secondary bile acids in humans include deoxycholic acid and lithocholic acid, formed from the 7alpha-dehydroxylation of cholic acid and chenodeoxycholic acid, respectively.

## Genes
DR92_1186: linear amide C-N hydrolase, choloylglycine hydrolase family protein [K01442; EC 3.5.1.24]
